CDP-diacylglycerol biosynthesis in Shigella flexneri

Class: Phospholipid metabolism. Proteins placed by automatic annotation (unreviewed entries).

Sub-pathway: CDP-diacylglycerol from sn-glycerol 3-phosphate
Step 2 of 3: 1-acylglycerol-3-phosphate O-acyltransferase (EC 2.3.1.51). Genes: plsC (SF3062, A0A2I8JDB7)
  a 1-acyl-sn-glycero-3-phosphate + an acyl-CoA = a 1,2-diacyl-sn-glycero-3-phosphate + CoA [RHEA:19709]
